Organism: Oryza sativa ssp. indica
Source: MapMan bin assignment (PLAZA 5.0)

Genes assigned to this bin (1):
- OsR498G1119507100.01

MapMan bin: RNA processing > RNA 3'-end processing > mRNA polyadenylation > Cleavage Stimulatory Factor (CstF) complex > component CstF64/Rna15
Identifier: 16.3.1.3.2
Parent bin: RNA processing > RNA 3'-end processing > mRNA polyadenylation > Cleavage Stimulatory Factor (CstF) complex
